Chorismate biosynthesis in Campylobacter ureolyticus ACS-301-V-Sch3b

Class: Metabolic intermediate biosynthesis. Proteins placed by automatic annotation (unreviewed entries).

Sub-pathway: chorismate from D-erythrose 4-phosphate and phosphoenolpyruvate
Step 2 of 7: 3-dehydroquinate synthase (EC 4.2.3.4). Genes: aroB (HMPREF9309_01126, S3XCM7)
  7-phospho-2-dehydro-3-deoxy-D-arabino-heptonate = 3-dehydroquinate + phosphate [RHEA:21968]
Step 3 of 7: 3-dehydroquinate dehydratase (EC 4.2.1.10). Genes: aroQ (HMPREF9309_00188, S3XHS1)
  3-dehydroquinate = 3-dehydroshikimate + H2O [RHEA:21096]
Step 4 of 7: shikimate dehydrogenase (NADP(+)) (EC 1.1.1.25). Genes: aroE (HMPREF9309_00696, S3XIK4)
  shikimate + NADP(+) = 3-dehydroshikimate + NADPH + H(+) [RHEA:17737]
Step 5 of 7: shikimate kinase (EC 2.7.1.71). Genes: aroK (HMPREF9309_00754, S3YL80)
  shikimate + ATP = 3-phosphoshikimate + ADP + H(+) [RHEA:13121]
Step 6 of 7: 3-phosphoshikimate 1-carboxyvinyltransferase (EC 2.5.1.19). Genes: aroA (HMPREF9309_00116, S3XLL1)
  3-phosphoshikimate + phosphoenolpyruvate = 5-O-(1-carboxyvinyl)-3-phosphoshikimate + phosphate [RHEA:21256]
Step 7 of 7: chorismate synthase (EC 4.2.3.5). Genes: aroC (HMPREF9309_00605, S3XG45)
  5-O-(1-carboxyvinyl)-3-phosphoshikimate = chorismate + phosphate [RHEA:21020]
